One subsystem of fwgem Scytosiphon promiscuus MALE, a genome-scale metabolic model of Scytosiphon promiscuus: 3 reactions and 4 genes.

- GDP-β-L-fucose + a type 1 histo-blood group antigen precursor disaccharide => a Lewis a epitope + GDP + H+ in the cytosol. (Lea)-dependent (alpha-3/4)-fucosyltransferase, encoded by S_promiscuus_M_contig27_7851_1.
- GDP-β-L-fucose + a Lewis a epitope => a Lewis b epitope + GDP + H+ in the cytosol. RXN-18264, encoded by (S_promiscuus_M_contig9_18859_1 and S_promiscuus_M_contig9_18858_1 and S_promiscuus_M_contig9_18857_1) or (S_promiscuus_M_contig9_18857_1) or (S_promiscuus_M_contig9_18859_1).
- GDP-β-L-fucose + a type 1 histo-blood group antigen precursor disaccharide => an H type 1 histo-blood group antigen + GDP + H+ in the cytosol. RXN-18234, encoded by (S_promiscuus_M_contig9_18857_1) or (S_promiscuus_M_contig9_18859_1) or (S_promiscuus_M_contig9_18859_1 and S_promiscuus_M_contig9_18858_1 and S_promiscuus_M_contig9_18857_1).

Genes: S_promiscuus_M_contig27_7851_1, S_promiscuus_M_contig9_18857_1, S_promiscuus_M_contig9_18859_1, S_promiscuus_M_contig9_18858_1

Subsystem: biosynthesis of Lewis epitopes (H. pylori)